NAD(+) biosynthesis in Aporhodopirellula rubra

Class: Cofactor biosynthesis. Proteins placed by automatic annotation (unreviewed entries).

Sub-pathway: iminoaspartate from L-aspartate (oxidase route)
Step 1 of 1: L-aspartate oxidase (EC 1.4.3.16). Genes: FHS27_001803 (A0A7W5DWT2)
  L-aspartate + O2 = iminosuccinate + H2O2 [RHEA:25876]

Sub-pathway: nicotinate D-ribonucleotide from nicotinate
Step 1 of 1: nicotinate phosphoribosyltransferase (EC 6.3.4.21). Genes: FHS27_005913 (A0A7W5H7X1)
  5-phospho-alpha-D-ribose 1-diphosphate + nicotinate + ATP + H2O = nicotinate beta-D-ribonucleotide + ADP + phosphate + diphosphate [RHEA:36163]

Sub-pathway: deamido-NAD(+) from nicotinate D-ribonucleotide
Step 1 of 1: nicotinate-nucleotide adenylyltransferase (EC 2.7.7.18). Genes: nadD (FHS27_004221, A0A7W5E2H0)
  nicotinate beta-D-ribonucleotide + ATP + H(+) = deamido-NAD(+) + diphosphate [RHEA:22860]

Sub-pathway: NAD(+) from deamido-NAD(+) (L-Gln route)
Step 1 of 1: NAD(+) synthase (glutamine-hydrolyzing) (EC 6.3.5.1). Genes: nadE (FHS27_005213, A0A7W5E3D4)
  deamido-NAD(+) + L-glutamine + ATP + H2O = L-glutamate + AMP + diphosphate + NAD(+) + H(+) [RHEA:24384]

Sub-pathway: quinolinate from iminoaspartate
Step 1 of 1: quinolinate synthase (EC 2.5.1.72). Genes: nadA (FHS27_003228, A0A7W5E169)
  iminosuccinate + dihydroxyacetone phosphate = quinolinate + phosphate + 2 H2O + H(+) [RHEA:25888]

Not placed at a step:
Other members. Genes: FHS27_005133 (A0A7W5E490), FHS27_005914 (A0A7W5H925)
